Pathway: Purine metabolism - Legionella israelensis
KEGG pathway lib00230
Organism: Legionella israelensis (Prokaryotes > Bacteria > other Gammaproteobacteria > Legionella)
Projected from a reference pathway through KEGG orthologs, so not all of it need apply to this organism.
Class: Metabolism > Nucleotide metabolism

## Guanine ribonucleotide biosynthesis, IMP => GDP,GTP (module M00050, complete in this genome)
1) IMP => Xanthosine 5'-phosphate. IMP + NAD+ + H2O <=> Xanthosine 5'-phosphate + NADH + H+ (R01130, EC 1.1.1.205). Catalysed by IMP dehydrogenase: guaB (E4T55_00940), E4T55_06345.
2) Xanthosine 5'-phosphate => GMP. ATP + Xanthosine 5'-phosphate + Ammonia <=> AMP + Diphosphate + GMP (R01230, EC 6.3.5.2). Catalysed by GMP synthase (glutamine-hydrolysing): guaA (E4T55_00935). Alternatively: ATP + Xanthosine 5'-phosphate + L-Glutamine + H2O <=> AMP + Diphosphate + GMP + L-Glutamate (R01231, EC 6.3.5.2). Catalysed by GMP synthase (glutamine-hydrolysing): guaA.
3) GMP <=> GDP. ATP + GMP <=> ADP + GDP (R00332, EC 2.7.4.8). Catalysed by guanylate kinase: E4T55_12595.
4) GDP <=> GTP. ATP + GDP <=> ADP + GTP (R00330, EC 2.7.4.6). Catalysed by nucleoside-diphosphate kinase: E4T55_00805.

## Adenine ribonucleotide biosynthesis, IMP => ADP,ATP (module M00049, complete in this genome)
1) IMP => N6-(1,2-Dicarboxyethyl)-AMP. GTP + IMP + L-Aspartate <=> GDP + Orthophosphate + N6-(1,2-Dicarboxyethyl)-AMP (R01135, EC 6.3.4.4). Catalysed by adenylosuccinate synthase: E4T55_05405.
2) N6-(1,2-Dicarboxyethyl)-AMP => AMP. N6-(1,2-Dicarboxyethyl)-AMP <=> Fumarate + AMP (R01083, EC 4.3.2.2). Catalysed by adenylosuccinate lyase: purB (E4T55_01950).
3) AMP <=> ADP. ATP + AMP <=> 2 ADP (R00127, EC 2.7.4.3). Catalysed by adenylate kinase: E4T55_00735.
4) ADP <=> ATP. ATP + NDP <=> ADP + Nucleoside triphosphate (R00331, EC 2.7.4.6). Catalysed by nucleoside-diphosphate kinase: E4T55_00805.

## Deoxyribonucleotide biosynthesis, ADP/GDP/CDP/UDP => dATP/dGTP/dCTP/dUTP (module M00053, complete in this genome)
1) ADP => dADP. dADP + Thioredoxin disulfide + H2O <=> Thioredoxin + ADP (R02017, EC 1.17.4.1). Catalysed by ribonucleoside-diphosphate reductase alpha chain: E4T55_13880; ribonucleoside-diphosphate reductase beta chain: E4T55_13875.
2) dADP <=> dATP. ATP + dADP <=> ADP + dATP (R01137, EC 2.7.4.6). Catalysed by nucleoside-diphosphate kinase: E4T55_00805.
3) New starting compound: GDP => dGDP. dGDP + Thioredoxin disulfide + H2O <=> GDP + Thioredoxin (R02019, EC 1.17.4.1). Catalysed by ribonucleoside-diphosphate reductase alpha chain: E4T55_13880; ribonucleoside-diphosphate reductase beta chain: E4T55_13875.
4) dGDP <=> dGTP. ATP + dGDP <=> ADP + dGTP (R01857, EC 2.7.4.6). Catalysed by nucleoside-diphosphate kinase: E4T55_00805.
5) New starting compound: CDP => dCDP. dCDP + Thioredoxin disulfide + H2O <=> Thioredoxin + CDP (R02024, EC 1.17.4.1). Catalysed by ribonucleoside-diphosphate reductase alpha chain: E4T55_13880; ribonucleoside-diphosphate reductase beta chain: E4T55_13875.
6) dCDP => dCTP. ATP + dCDP <=> ADP + dCTP (R02326, EC 2.7.4.6). Catalysed by nucleoside-diphosphate kinase: E4T55_00805.
7) New starting compound: UDP => dUDP. dUDP + Thioredoxin disulfide + H2O <=> Thioredoxin + UDP (R02018, EC 1.17.4.1). Catalysed by ribonucleoside-diphosphate reductase alpha chain: E4T55_13880; ribonucleoside-diphosphate reductase beta chain: E4T55_13875.
8) dUDP => dUTP. ATP + dUDP <=> ADP + dUTP (R02331, EC 2.7.4.6). Catalysed by nucleoside-diphosphate kinase: E4T55_00805.

## De novo purine biosynthesis, PRPP + glutamine => IMP (module M00048, partly present)
1) 5-Phospho-alpha-D-ribose 1-diphosphate + L-Glutamine => 5-Phosphoribosylamine. 5-Phosphoribosylamine + Diphosphate + L-Glutamate <=> L-Glutamine + 5-Phospho-alpha-D-ribose 1-diphosphate + H2O (R01072, EC 2.4.2.14). Catalysed by amidophosphoribosyltransferase: purF (E4T55_14730).
2) 5-Phosphoribosylamine => 5'-Phosphoribosylglycinamide. ATP + 5-Phosphoribosylamine + Glycine <=> ADP + Orthophosphate + 5'-Phosphoribosylglycinamide (R04144, EC 6.3.4.13). Catalysed by phosphoribosylamine---glycine ligase: purD (E4T55_14735).
3) 5'-Phosphoribosylglycinamide => 5'-Phosphoribosyl-N-formylglycinamide. 10-Formyltetrahydrofolate + 5'-Phosphoribosylglycinamide <=> Tetrahydrofolate + 5'-Phosphoribosyl-N-formylglycinamide (R04325, EC 2.1.2.2). Catalysed by phosphoribosylglycinamide formyltransferase 1: purN (E4T55_14740).
4) 5'-Phosphoribosyl-N-formylglycinamide => 2-(Formamido)-N1-(5'-phosphoribosyl)acetamidine. ATP + 5'-Phosphoribosyl-N-formylglycinamide + L-Glutamine + H2O <=> ADP + Orthophosphate + 2-(Formamido)-N1-(5'-phosphoribosyl)acetamidine + L-Glutamate (R04463, EC 6.3.5.3). Catalysed by phosphoribosylformylglycinamidine synthase subunit PurQ / glutaminase: purQ (E4T55_14720); phosphoribosylformylglycinamidine synthase subunit PurL: purL (E4T55_14710).
5) 2-(Formamido)-N1-(5'-phosphoribosyl)acetamidine => Aminoimidazole ribotide. ATP + 2-(Formamido)-N1-(5'-phosphoribosyl)acetamidine <=> ADP + Orthophosphate + Aminoimidazole ribotide (R04208, EC 6.3.3.1). Catalysed by phosphoribosylformylglycinamidine cyclo-ligase: E4T55_14715.
6) Aminoimidazole ribotide => 5-Carboxyamino-1-(5-phospho-D-ribosyl)imidazole. ATP + Aminoimidazole ribotide + HCO3- <=> ADP + Orthophosphate + 5-Carboxyamino-1-(5-phospho-D-ribosyl)imidazole (R07404, EC 6.3.4.18). Catalysed by 5-(carboxyamino)imidazole ribonucleotide synthase: E4T55_09060.
7) 5-Carboxyamino-1-(5-phospho-D-ribosyl)imidazole <=> 1-(5-Phospho-D-ribosyl)-5-amino-4-imidazolecarboxylate (R07405, EC 5.4.99.18). Catalysed by 5-(carboxyamino)imidazole ribonucleotide mutase: purE (E4T55_09055).
8) 1-(5-Phospho-D-ribosyl)-5-amino-4-imidazolecarboxylate <=> 1-(5'-Phosphoribosyl)-5-amino-4-(N-succinocarboxamide)-imidazole. ATP + 1-(5-Phospho-D-ribosyl)-5-amino-4-imidazolecarboxylate + L-Aspartate <=> ADP + Orthophosphate + 1-(5'-Phosphoribosyl)-5-amino-4-(N-succinocarboxamide)-imidazole (R04591, EC 6.3.2.6). Catalysed by phosphoribosylaminoimidazole-succinocarboxamide synthase: E4T55_14725.
9) 1-(5'-Phosphoribosyl)-5-amino-4-(N-succinocarboxamide)-imidazole <=> 1-(5'-Phosphoribosyl)-5-amino-4-imidazolecarboxamide. 1-(5'-Phosphoribosyl)-5-amino-4-(N-succinocarboxamide)-imidazole <=> Fumarate + 1-(5'-Phosphoribosyl)-5-amino-4-imidazolecarboxamide (R04559, EC 4.3.2.2). Catalysed by adenylosuccinate lyase: purB.
10) 1-(5'-Phosphoribosyl)-5-amino-4-imidazolecarboxamide => 1-(5'-Phosphoribosyl)-5-formamido-4-imidazolecarboxamide. 10-Formyltetrahydrofolate + 1-(5'-Phosphoribosyl)-5-amino-4-imidazolecarboxamide <=> Tetrahydrofolate + 1-(5'-Phosphoribosyl)-5-formamido-4-imidazolecarboxamide (R04560, EC 2.1.2.3). Catalysed by phosphoribosylaminoimidazolecarboxamide formyltransferase / IMP cyclohydrolase: purH (E4T55_05565).
11) 1-(5'-Phosphoribosyl)-5-formamido-4-imidazolecarboxamide <=> IMP. IMP + H2O <=> 1-(5'-Phosphoribosyl)-5-formamido-4-imidazolecarboxamide (R01127, EC 3.5.4.10). Catalysed by phosphoribosylaminoimidazolecarboxamide formyltransferase / IMP cyclohydrolase: purH.

## Adenine ribonucleotide degradation, AMP => Urate (module M00958, partly present)
1) AMP => IMP. Reaction R00181. No gene is listed for this step.
2) IMP => Inosine. IMP + H2O <=> Inosine + Orthophosphate (R01126, EC 3.1.3.5). Catalysed by 5'/3'-nucleotidase: surE (E4T55_01630).
3) From the substrate of step 1: AMP => Adenosine. AMP + H2O <=> Adenosine + Orthophosphate (R00183, EC 3.1.3.5). Catalysed by 5'/3'-nucleotidase: surE.
4) Adenosine => Inosine. Adenosine + H2O <=> Inosine + Ammonia (R01560, EC 3.5.4.4). Catalysed by adenosine deaminase: E4T55_09655, E4T55_12460; purine-nucleoside/S-methyl-5'-thioadenosine phosphorylase / adenosine deaminase: pgeF (E4T55_14770).
5) Inosine <=> Hypoxanthine. Inosine + Orthophosphate <=> Hypoxanthine + alpha-D-Ribose 1-phosphate (R01863, EC 2.4.2.1). Catalysed by purine-nucleoside phosphorylase: E4T55_00625; purine-nucleoside/S-methyl-5'-thioadenosine phosphorylase / adenosine deaminase: pgeF.
6) Hypoxanthine => Xanthine. Reaction R01768 or R01769. No gene is listed for this step.
7) Xanthine => Urate. Reaction R02103 or R02107. No gene is listed for this step.

## Guanine ribonucleotide degradation, GMP => Urate (module M00959, partly present)
1) GMP => Guanosine. GMP + H2O <=> Guanosine + Orthophosphate (R01227, EC 3.1.3.5). Catalysed by 5'/3'-nucleotidase: surE.
2) Guanosine <=> Guanine. Guanosine + Orthophosphate <=> Guanine + alpha-D-Ribose 1-phosphate (R02147, EC 2.4.2.1). Catalysed by purine-nucleoside phosphorylase: E4T55_00625; purine-nucleoside/S-methyl-5'-thioadenosine phosphorylase / adenosine deaminase: pgeF.
3) Guanine => Xanthine. Reaction R01676. No gene is listed for this step.
4) Xanthine => Urate. Reaction R02103 or R02107. No gene is listed for this step.

## Further reactions
D-Ribose 5-phosphate => 5-Phospho-alpha-D-ribose 1-diphosphate. ATP + D-Ribose 5-phosphate <=> AMP + 5-Phospho-alpha-D-ribose 1-diphosphate (R01049, EC 2.7.6.1). Catalysed by ribose-phosphate pyrophosphokinase: E4T55_09225, E4T55_09860.
Hypoxanthine => IMP. IMP + Diphosphate <=> Hypoxanthine + 5-Phospho-alpha-D-ribose 1-diphosphate (R01132, EC 2.4.2.8). Catalysed by hypoxanthine phosphoribosyltransferase: E4T55_01370.
Adenine <=> Deoxyadenosine. Deoxyadenosine + Orthophosphate <=> Adenine + 2-Deoxy-D-ribose 1-phosphate (R02557, EC 2.4.2.1). Catalysed by purine-nucleoside phosphorylase: E4T55_00625.
dAMP <=> dADP. ATP + dAMP <=> ADP + dADP (R01547, EC 2.7.4.3). Catalysed by adenylate kinase: E4T55_00735.
dAMP <=> Deoxyadenosine. dAMP + H2O <=> Deoxyadenosine + Orthophosphate (R02088, EC 3.1.3.5). Catalysed by 5'/3'-nucleotidase: surE.
Deoxyadenosine => Deoxyinosine. Deoxyadenosine + H2O <=> Deoxyinosine + Ammonia (R02556, EC 3.5.4.4). Catalysed by adenosine deaminase: E4T55_09655, E4T55_12460.
Deoxyinosine <=> Hypoxanthine. Deoxyinosine + Orthophosphate <=> Hypoxanthine + 2-Deoxy-D-ribose 1-phosphate (R02748, EC 2.4.2.1). Catalysed by purine-nucleoside phosphorylase: E4T55_00625.
Adenosine <=> Adenine. Adenosine + Orthophosphate <=> Adenine + alpha-D-Ribose 1-phosphate (R01561, EC 2.4.2.1). Catalysed by purine-nucleoside phosphorylase: E4T55_00625; purine-nucleoside/S-methyl-5'-thioadenosine phosphorylase / adenosine deaminase: pgeF.
Xanthine => Xanthosine 5'-phosphate. Xanthosine 5'-phosphate + Diphosphate <=> Xanthine + 5-Phospho-alpha-D-ribose 1-diphosphate (R02142, EC 2.4.2.8). Catalysed by hypoxanthine phosphoribosyltransferase: E4T55_01370.
Xanthosine 5'-phosphate => Xanthosine. Xanthosine 5'-phosphate + H2O <=> Xanthosine + Orthophosphate (R02719, EC 3.1.3.5). Catalysed by 5'/3'-nucleotidase: surE.
Xanthosine <=> Xanthine. Xanthosine + Orthophosphate <=> Xanthine + alpha-D-Ribose 1-phosphate (R02297, EC 2.4.2.1). Catalysed by purine-nucleoside phosphorylase: E4T55_00625.
P1,P4-Bis(5'-adenosyl)tetraphosphate => ADP. P1,P4-Bis(5'-adenosyl)tetraphosphate + H2O <=> 2 ADP (R00125, EC 3.6.1.41). Catalysed by bis(5'-nucleosyl)-tetraphosphatase (symmetrical): E4T55_06230.
ATP => 3',5'-Cyclic AMP. ATP <=> 3',5'-Cyclic AMP + Diphosphate (R00089, EC 4.6.1.1). Catalysed by adenylate cyclase: E4T55_06430, E4T55_09660, E4T55_14610.
Guanine => GMP. GMP + Diphosphate <=> Guanine + 5-Phospho-alpha-D-ribose 1-diphosphate (R01229, EC 2.4.2.8). Catalysed by hypoxanthine phosphoribosyltransferase: E4T55_01370.
dGTP => dGMP. dGTP + H2O <=> dGMP + Diphosphate (R01855, EC 3.6.1.-). Catalysed by XTP/dITP diphosphohydrolase: rdgB (E4T55_12365).
dGMP <=> Deoxyguanosine. dGMP + H2O <=> Deoxyguanosine + Orthophosphate (R01968, EC 3.1.3.5). Catalysed by 5'/3'-nucleotidase: surE.
dGMP <=> dGDP. ATP + dGMP <=> ADP + dGDP (R02090, EC 2.7.4.8). Catalysed by guanylate kinase: E4T55_12595.
N6-Succino-2-amino-2'-deoxyadenylate => dZMP. N6-Succino-2-amino-2'-deoxyadenylate <=> dZMP + Fumarate (R12851, EC 4.3.2.2). Catalysed by adenylosuccinate lyase: purB.
dZMP => dZDP. dZMP + ATP <=> dZDP + ADP (R12852, EC 2.7.4.8). Catalysed by guanylate kinase: E4T55_12595.
dZDP => dZTP. dZDP + ATP <=> dZTP + ADP (R12853, EC 2.7.4.6). Catalysed by nucleoside-diphosphate kinase: E4T55_00805.
Deoxyguanosine <=> Guanine. Deoxyguanosine + Orthophosphate <=> Guanine + 2-Deoxy-D-ribose 1-phosphate (R01969, EC 2.4.2.1). Catalysed by purine-nucleoside phosphorylase: E4T55_00625.
dGTP => Deoxyguanosine. dGTP + H2O <=> Deoxyguanosine + Triphosphate (R01856, EC 3.1.5.1). Catalysed by dGTPase: E4T55_02845.
GTP => Guanosine 3'-diphosphate 5'-triphosphate. ATP + GTP <=> AMP + Guanosine 3'-diphosphate 5'-triphosphate (R00429, EC 2.7.6.5). Catalysed by GTP pyrophosphokinase: relA (E4T55_00515); GTP diphosphokinase / guanosine-3',5'-bis(diphosphate) 3'-diphosphatase: spoT (E4T55_12605).
Guanosine 3',5'-bis(diphosphate) <=> GDP. Guanosine 3',5'-bis(diphosphate) + H2O <=> GDP + Diphosphate (R00336, EC 3.1.7.2). Catalysed by GTP diphosphokinase / guanosine-3',5'-bis(diphosphate) 3'-diphosphatase: spoT.
GTP => 3',5'-Cyclic GMP. GTP <=> 3',5'-Cyclic GMP + Diphosphate (R00434, EC 4.6.1.1). Catalysed by adenylate cyclase: E4T55_06430, E4T55_09660, E4T55_14610.
IDP <=> ITP. ATP + IDP <=> ADP + ITP (R00722, EC 2.7.4.6). Catalysed by nucleoside-diphosphate kinase: E4T55_00805.
ITP => IMP. ITP + H2O <=> IMP + Diphosphate (R00720, EC 3.6.1.66). Catalysed by XTP/dITP diphosphohydrolase: rdgB.
ADP-ribose => D-Ribose 5-phosphate. ADP-ribose + H2O <=> AMP + D-Ribose 5-phosphate (R01054, EC 3.6.1.13, 3.6.1.-). Catalysed by ADP-ribose diphosphatase: E4T55_00350; ADP compounds hydrolase: nudE (E4T55_12210).
alpha-D-Ribose 1-phosphate <=> D-Ribose 5-phosphate (R01057, EC 5.4.2.2, 5.4.2.7). Catalysed by phosphopentomutase: E4T55_10200; phosphomannomutase / phosphoglucomutase: E4T55_04920.
XTP => Xanthosine 5'-phosphate. XTP + H2O <=> Xanthosine 5'-phosphate + Diphosphate (R02720, EC 3.6.1.66). Catalysed by XTP/dITP diphosphohydrolase: rdgB.
dIDP <=> dITP. ATP + dIDP <=> ADP + dITP (R03530, EC 2.7.4.6). Catalysed by nucleoside-diphosphate kinase: E4T55_00805.
dITP => 2'-Deoxyinosine 5'-phosphate. dITP + H2O <=> 2'-Deoxyinosine 5'-phosphate + Diphosphate (R03531, EC 3.6.1.66). Catalysed by XTP/dITP diphosphohydrolase: rdgB.
3'-AMP => Adenosine. 3'-AMP + H2O <=> Adenosine + Orthophosphate (R01562, EC 3.1.3.6). Catalysed by 5'/3'-nucleotidase: surE.
Guanosine 3'-phosphate => Guanosine. Guanosine 3'-phosphate + H2O <=> Guanosine + Orthophosphate (R02148, EC 3.1.3.6). Catalysed by 5'/3'-nucleotidase: surE.
Sulfate => Adenylyl sulfate. ATP + Sulfate <=> Diphosphate + Adenylyl sulfate (R00529, EC 2.7.7.4). Catalysed by bifunctional enzyme CysN/CysC: cysN (E4T55_12970); sulfate adenylyltransferase subunit 2: cysD (E4T55_12975).
Adenylyl sulfate => 3'-Phosphoadenylyl sulfate. ATP + Adenylyl sulfate <=> ADP + 3'-Phosphoadenylyl sulfate (R00509, EC 2.7.1.25). Catalysed by bifunctional enzyme CysN/CysC: cysN.

## Modules complete in this genome
Adenine ribonucleotide biosynthesis, IMP => ADP,ATP (M00049)
Guanine ribonucleotide biosynthesis, IMP => GDP,GTP (M00050)
Deoxyribonucleotide biosynthesis, ADP/GDP/CDP/UDP => dATP/dGTP/dCTP/dUTP (M00053)
PRPP biosynthesis, ribose-5P => PRPP (M00005)
